Organism: Amborella trichopoda
Source: MapMan bin assignment (PLAZA 5.0)

Nicotinamidase (3):
ATR0618G206, ATR0752G207, ATR0767G227

Nicotinate phosphoribosyltransferase (1):
ATR0584G122

MapMan bin: Coenzyme metabolism > NAD/NADP biosynthesis > Preiss-Handler salvage pathway
Identifier: 7.9.2
Parent bin: Coenzyme metabolism > NAD/NADP biosynthesis
Child terms with annotated genes: Coenzyme metabolism > NAD/NADP biosynthesis > Preiss-Handler salvage pathway > nicotinamidase (NIC) (3); Coenzyme metabolism > NAD/NADP biosynthesis > Preiss-Handler salvage pathway > nicotinate phosphoribosyltransferase (NAPRT) (1)
